Organism: Niastella yeongjuensis. Proteins placed by automatic annotation (unreviewed entries).

Sub-pathway: L-valine from pyruvate
Step 1 of 4: acetolactate synthase (EC 2.2.1.6). Genes: A4H97_14015 (A0A1V9E3Q1), A4H97_12490 (A0A1V9EA22), A4H97_20690 (A0A1V9FCK3), A4H97_20700 (A0A1V9FCU9)
  2 pyruvate + H(+) = (2S)-2-acetolactate + CO2 [RHEA:25249]
Step 3 of 4: dihydroxy-acid dehydratase (EC 4.2.1.9). Genes: ilvD (A4H97_20705, A0A1V9FCK7)
  (2R,3R)-2,3-dihydroxy-3-methylpentanoate = (S)-3-methyl-2-oxopentanoate + H2O [RHEA:27694]
  (2R)-2,3-dihydroxy-3-methylbutanoate = 3-methyl-2-oxobutanoate + H2O [RHEA:24809]
Step 4 of 4: branched-chain-amino-acid transaminase (EC 2.6.1.42). Genes: A4H97_26425 (A0A1V9F087)
  L-isoleucine + 2-oxoglutarate = (S)-3-methyl-2-oxopentanoate + L-glutamate [RHEA:24801]
  L-leucine + 2-oxoglutarate = 4-methyl-2-oxopentanoate + L-glutamate [RHEA:18321]
  L-valine + 2-oxoglutarate = 3-methyl-2-oxobutanoate + L-glutamate [RHEA:24813]
Step 4 of 4: branched-chain-amino-acid transaminase (EC 2.6.1.42). Genes: ilvE (A4H97_20710, A0A1V9FCB9)
  L-isoleucine + 2-oxoglutarate = (S)-3-methyl-2-oxopentanoate + L-glutamate [RHEA:24801]
  L-valine + 2-oxoglutarate = 3-methyl-2-oxobutanoate + L-glutamate [RHEA:24813]
  L-leucine + 2-oxoglutarate = 4-methyl-2-oxopentanoate + L-glutamate [RHEA:18321]
Step 4 of 4: branched-chain-amino-acid transaminase (EC 2.6.1.42). Genes: A4H97_05440 (A0A1V9EM63)
  L-valine + 2-oxoglutarate = 3-methyl-2-oxobutanoate + L-glutamate [RHEA:24813]
  L-leucine + 2-oxoglutarate = 4-methyl-2-oxopentanoate + L-glutamate [RHEA:18321]
  L-isoleucine + 2-oxoglutarate = (S)-3-methyl-2-oxopentanoate + L-glutamate [RHEA:24801]

Not placed at a step:
Other members. Genes: A4H97_20685 (A0A1V9FC94)

Pathway: L-valine biosynthesis (amino-acid biosynthesis) in Niastella yeongjuensis.
